A KEGG organism pathway
Organism: Campylobacter lanienae (Prokaryotes > Bacteria > Campylobacterota > Campylobacter)
Projected from a reference pathway through KEGG orthologs, so not all of it need apply to this organism.

## Genes
  nth (CLAN_1013): endonuclease III [K10773; EC 3.2.2.-, 4.2.99.18]
  ung (CLAN_0030): uracil-DNA glycosylase, family 1 [K03648; EC 3.2.2.27]
  CLAN_0602: uracil-DNA glycosylase family protein [K21929; EC 3.2.2.27]
  xth (CLAN_1415): exodeoxyribonuclease III (exonuclease III) [K01142; EC 3.1.11.2]
  nfo (CLAN_0008): endonuclease IV [K01151; EC 3.1.21.2]
  recJ (CLAN_1456): single-stranded DNA-specific exonuclease [K07462; EC 3.1.-.-]
  ligA (CLAN_0873): DNA ligase, NAD-dependent [K01972; EC 6.5.1.2]

The pathway described above: Base excision repair - Campylobacter lanienae
KEGG pathway clx03410
Class: Genetic Information Processing > Replication and repair

Base excision repair (BER) is the predominant DNA damage repair pathway for the processing of small base lesions, derived from oxidation and alkylation damages. BER is normally defined as DNA repair initiated by lesion-specific DNA glycosylases and completed by either of the two sub-pathways: short-patch BER where only one nucleotide is replaced and long-patch BER where 2-13 nucleotides are replaced. Each sub-pathway of BER relies on the formation of protein complexes that assemble at the site of the DNA lesion and facilitate repair in a coordinated fashion. This process of complex formation appears to provide an increase in specificity and efficiency to the BER pathway, thereby facilitating the maintenance of genome integrity by preventing the accumulation of highly toxic repair intermediates.
